Lipid metabolism > glycerolipid biosynthesis > phosphatidylglycerol
Acer truncatum, MapMan bin assignment (PLAZA 5.0)

Identifier: 5.2.7
Parent bin: Lipid metabolism > glycerolipid biosynthesis
Child terms with annotated genes: Lipid metabolism > glycerolipid biosynthesis > phosphatidylglycerol > CDP-diacylglycerol synthase (3); Lipid metabolism > glycerolipid biosynthesis > phosphatidylglycerol > phosphatidylglycerophosphate synthase (PGPS) (1); Lipid metabolism > glycerolipid biosynthesis > phosphatidylglycerol > phosphatidylglycerophosphate phosphatase (PGPP) (1); Lipid metabolism > glycerolipid biosynthesis > phosphatidylglycerol > phosphatidylglycerophosphate phosphatase (PTPMT) (3)

Lipid metabolism > glycerolipid biosynthesis > phosphatidylglycerol > CDP-diacylglycerol synthase (3):
- Atru.chr1.2473
- Atru.chr2.3550
- Atru.chr5.253

Lipid metabolism > glycerolipid biosynthesis > phosphatidylglycerol > phosphatidylglycerophosphate synthase (PGPS) (1):
Atru.chr12.605

Lipid metabolism > glycerolipid biosynthesis > phosphatidylglycerol > phosphatidylglycerophosphate phosphatase (PGPP) (1):
Atru.chr1.3606

Lipid metabolism > glycerolipid biosynthesis > phosphatidylglycerol > phosphatidylglycerophosphate phosphatase (PTPMT) (3):
Atru.chr5.158 Atru.chr7.1497 Atru.chr9.1256
